One subsystem of EMBL GEMs Leptolinea tardivitalis YMTK 2, a genome-scale metabolic model of Leptolinea tardivitalis YMTK 2: 5 reactions and 4 genes.
The model file names no subsystems; reactions are grouped by the subsystem or pathway that their identifiers have in BiGG, VMH, KEGG or MetaCyc, so a group may be only a fragment of its pathway.

reaction | equation | compartment | EC | gene rule | PMID
Murein polymerizing transglycosylase | 2 Undecaprenyl-diphospho-N-acetylmuramoyl-(N-acetylglucosamine)-L-ala-D-glu-meso-2,6-diaminopimeloyl-D-ala-D-ala [cytosol] -> 2 H+ [cytosol] + 2 Undecaprenyl diphosphate [cytosol] + Two linked disacharide pentapeptide murein units (uncrosslinked, middle of chain) [periplasm] | several | - | WP_062420557.1 or WP_062421457.1 | -
Murein crosslinking transpeptidase 1A:(A2pm->D-ala) (periplasm) | Two linked disacharide pentapeptide murein units (uncrosslinked, middle of chain) -> D-Alanine + Two disacharide linked murein units, pentapeptide crosslinked tetrapeptide (A2pm->D-ala) (middle of chain) | periplasm | - | WP_062420368.1 or WP_062421232.1 | -
Murein D,D-carboxypeptidase (murein5px4p) (periplasm) | H2O + Two disacharide linked murein units, pentapeptide crosslinked tetrapeptide (A2pm->D-ala) (middle of chain) -> D-Alanine + Two disacharide linked murein units, tetrapeptide corsslinked tetrapeptide (A2pm->D-ala) (middle of chain) | periplasm | 3.4.16.4 | - | -
Murein crosslinking transpeptidase 1B:(A2pm->A2pm) (periplasm) | Two linked disacharide pentapeptide murein units (uncrosslinked, middle of chain) -> D-Alanyl-D-alanine + Two disacharide linked murein units, pentapeptide corsslinked tripeptide (A2pm->A2pm) (middle of chain) | periplasm | - | WP_062421232.1 | -
Murein L,D-carboxypeptidase (murein5px3p) (periplasm) | H2O + Two disacharide linked murein units, pentapeptide corsslinked tripeptide (A2pm->A2pm) (middle of chain) -> D-Alanyl-D-alanine + Two disacharide linked murein units, tripeptide crosslinked tripeptide (A2pm->A2pm) (middle of chain) | periplasm | 3.4.17.13 | - | -

Genes: WP_062420368.1, WP_062421232.1, WP_062420557.1, WP_062421457.1

Subsystem: Murein Biosynthesis